Lipoprotein biosynthesis (signal peptide cleavage) in Candidatus Regiella insecticola LSR1

Class: Protein modification. Proteins placed by automatic annotation (unreviewed entries).

Other members. Genes: lspA (REG_0855, E0WSB7)
